Organism: Acidithiobacillus thiooxidans ATCC 19377. Proteins placed by automatic annotation (unreviewed entries).

Member: cysteine desulfurase (EC 2.8.1.7). Genes: iscS (GCD22_02152, A0A5P9XRI1)
  (sulfur carrier)-H + L-cysteine = (sulfur carrier)-SH + L-alanine [RHEA:43892]

Pathway: iron-sulfur cluster biosynthesis (cofactor biosynthesis) in Acidithiobacillus thiooxidans ATCC 19377.
